Mycobactin biosynthesis in Nocardia mangyaensis

Class: Siderophore biosynthesis. Proteins placed by automatic annotation (unreviewed entries).

Other members. Genes: BOX37_03595 (A0A1J0VME7), BOX37_03605 (A0A1J0VMF0), BOX37_05890 (A0A1J0VNI7), BOX37_14570 (A0A1J0VSG6), BOX37_16280 (A0A1J0VT83), BOX37_17025 (A0A1J0VTN6), BOX37_21015 (A0A1J0VVH3), BOX37_22890 (A0A1J0VWI1), BOX37_23025 (A0A1J0VWK8), BOX37_24120 (A0A1J0VWQ1), BOX37_24335 (A0A1J0VWT3), BOX37_24345 (A0A1J0VWZ2), BOX37_24350 (A0A1J0VX07), BOX37_28845 (A0A1J0VZ53), BOX37_28965 (A0A1J0VZ78), BOX37_11980 (A0A1J0W1Q7)
